1,4-dihydroxy-2-naphthoate biosynthesis in Nesterenkonia sedimenti

Class: Quinol/quinone metabolism. Proteins placed by automatic annotation (unreviewed entries).

Sub-pathway: 1,4-dihydroxy-2-naphthoate from chorismate
Step 2 of 7: 2-succinyl-5-enolpyruvyl-6-hydroxy-3-cyclohexene-1-carboxylic-acid synthase (EC 2.2.1.9). Genes: menD (HGQ17_14115, A0A7X8YF81)
  isochorismate + 2-oxoglutarate + H(+) = 5-enolpyruvoyl-6-hydroxy-2-succinyl-cyclohex-3-ene-1-carboxylate + CO2 [RHEA:25593]
Step 4 of 7: o-succinylbenzoate synthase (EC 4.2.1.113). Genes: menC (HGQ17_10175, A0A7X8TKQ9), menC (HGQ17_14120, A0A7X8TLS4)
  (1R,6R)-6-hydroxy-2-succinyl-cyclohexa-2,4-diene-1-carboxylate = 2-succinylbenzoate + H2O [RHEA:10196]
Step 6 of 7: 1,4-dihydroxy-2-naphthoyl-CoA synthase (EC 4.1.3.36). Genes: menB (HGQ17_08445, A0A7X8TJM1)
  2-succinylbenzoyl-CoA + H(+) = 1,4-dihydroxy-2-naphthoyl-CoA + H2O [RHEA:26562]

Not placed at a step:
Other members. Genes: menC (HGQ17_11740, A0A7X8TLB3)
